One subsystem of EMBL GEMs Desulfoplanes formicivorans Pf12B, a genome-scale metabolic model of Desulfoplanes formicivorans Pf12B: 16 reactions and 12 genes.
The model file names no subsystems; reactions are grouped by the subsystem or pathway that their identifiers have in BiGG, VMH, KEGG or MetaCyc, so a group may be only a fragment of its pathway.

reaction | equation | compartment | EC | gene rule | PMID
Acetolactate synthase | H+ + 2 Pyruvate => (S)-2-Acetolactate + CO2 | cytosol | 2.2.1.6 | (WP_069856971.1 and WP_069859825.1) or (WP_069859736.1 and WP_069859825.1) | -
Ketol-acid reductoisomerase (2,3-dihydroxy-3-methylbutanoate) | (R)-2,3-Dihydroxy-3-methylbutanoate + NADP+ <=> (S)-2-Acetolactate + H+ + NADPH | cytosol | 1.1.1.86 | WP_069859735.1 | -
Dihydroxy-acid dehydratase (2,3-dihydroxy-3-methylbutanoate) | (R)-2,3-Dihydroxy-3-methylbutanoate => 3-Methyl-2-oxobutanoate + H2O | cytosol | 4.2.1.9 | WP_069858667.1 | -
2-isopropylmalate synthase | 3-Methyl-2-oxobutanoate + Acetyl-CoA + H2O => 3-Carboxy-3-hydroxy-4-methylpentanoate + CoA + H+ | cytosol | 2.3.3.13 | WP_069859302.1 | -
2-isopropylmalate hydratase | 2-Isopropylmaleate + H2O <=> 3-Carboxy-3-hydroxy-4-methylpentanoate | cytosol | 4.2.1.33 | WP_069859298.1 and WP_069859300.1 | -
Valine transaminase | 2-Oxoglutarate + L-Valine <=> 3-Methyl-2-oxobutanoate + L-Glutamate | cytosol | 2.6.1.6 | WP_069856746.1 or WP_069858689.1 | -
Isoleucine transaminase | 2-Oxoglutarate + L-Isoleucine <=> (S)-3-Methyl-2-oxopentanoate + L-Glutamate | cytosol | 2.6.1.42 | WP_069856746.1 or WP_069858689.1 | -
Leucine transaminase | 2-Oxoglutarate + L-Leucine <=> 4-Methyl-2-oxopentanoate + L-Glutamate | cytosol | 2.6.1.67 | WP_069856746.1 | -
Leucine transaminase (irreversible) | 4-Methyl-2-oxopentanoate + L-Glutamate => 2-Oxoglutarate + L-Leucine | cytosol | 2.6.1.67 | WP_069858689.1 | -
3-isopropylmalate dehydrogenase | 3-Carboxy-2-hydroxy-4-methylpentanoate + NAD+ => 3-Carboxy-4-methyl-2-oxopentanoate + H+ + NADH | cytosol | 1.1.1.85 | WP_069859296.1 | -
2-Oxo-4-methyl-3-carboxypentanoate decarboxylation | 3-Carboxy-4-methyl-2-oxopentanoate + H+ => 4-Methyl-2-oxopentanoate + CO2 | cytosol | 1.1.1.85 | none (spontaneous) | -
3-isopropylmalate dehydratase | 3-Carboxy-2-hydroxy-4-methylpentanoate <=> 2-Isopropylmaleate + H2O | cytosol | 4.2.1.33 | WP_069859298.1 and WP_069859300.1 | -
L-threonine deaminase | L-Threonine => 2-Oxobutanoate + Ammonium | cytosol | 4.3.1.19 | WP_069859913.1 | -
2-aceto-2-hydroxybutanoate synthase | 2-Oxobutanoate + H+ + Pyruvate => (S)-2-Aceto-2-hydroxybutanoate + CO2 | cytosol | 2.2.1.6 | (WP_069856971.1 and WP_069859825.1) or (WP_069859736.1 and WP_069859825.1) | -
Ketol-acid reductoisomerase (2-Acetolactate) | (S)-2-Aceto-2-hydroxybutanoate + H+ + NADPH <=> (R)-2,3-Dihydroxy-3-methylpentanoate + NADP+ | cytosol | 1.1.1.86 | WP_069859735.1 | -
Dihydroxy-acid dehydratase (2,3-dihydroxy-3-methylpentanoate) | (R)-2,3-Dihydroxy-3-methylpentanoate => (S)-3-Methyl-2-oxopentanoate + H2O | cytosol | 4.2.1.9 | WP_069858667.1 | -

Subsystem: Valine, leucine, and isoleucine metabolism